Glycerol degradation via glycerol kinase pathway in Aspergillus tamarii

Class: Polyol metabolism. Proteins placed by automatic annotation (unreviewed entries).

Other members. Genes: BDV40DRAFT_63438 (A0A5N6UE99), BDV40DRAFT_292220 (A0A5N6UH75)
